(R)-pantothenate biosynthesis in Secundilactobacillus malefermentans

Class: Cofactor biosynthesis. Proteins placed by automatic annotation (unreviewed entries).

Sub-pathway: (R)-pantoate from 3-methyl-2-oxobutanoate
Step 2 of 2: 2-dehydropantoate 2-reductase (EC 1.1.1.169). Genes: C5L31_001469 (A0A4R5NPZ1)
  (R)-pantoate + NADP(+) = 2-dehydropantoate + NADPH + H(+) [RHEA:16233]
